L-threonine biosynthesis in Caloramator quimbayensis

Class: Amino-acid biosynthesis. Proteins placed by automatic annotation (unreviewed entries).

Sub-pathway: L-threonine from L-aspartate
Step 1 of 5: aspartate kinase (EC 2.7.2.4). Genes: SAMN05443428_10663 (A0A1T4X537), SAMN05443428_107141 (A0A1T4XCE0), SAMN05443428_10944 (A0A1T4XIJ0)
  L-aspartate + ATP = 4-phospho-L-aspartate + ADP [RHEA:23776]
Step 2 of 5: aspartate-semialdehyde dehydrogenase (EC 1.2.1.11). Genes: asd (SAMN05443428_10987, A0A1T4XI07)
  L-aspartate 4-semialdehyde + phosphate + NADP(+) = 4-phospho-L-aspartate + NADPH + H(+) [RHEA:24284]
Step 3 of 5: homoserine dehydrogenase (EC 1.1.1.3). Genes: SAMN05443428_10943 (A0A1T4XHB9)
  L-homoserine + NADP(+) = L-aspartate 4-semialdehyde + NADPH + H(+) [RHEA:15761]
Step 4 of 5: homoserine kinase (EC 2.7.1.39). Genes: thrB (SAMN05443428_10945, A0A1T4XIH0)
  L-homoserine + ATP = O-phospho-L-homoserine + ADP + H(+) [RHEA:13985]
Step 5 of 5: threonine synthase (EC 4.2.3.1). Genes: SAMN05443428_12625 (A0A1T4Y7U5)
  O-phospho-L-homoserine + H2O = L-threonine + phosphate [RHEA:10840]
